Organism: Setaria viridis
Source: MapMan bin assignment (PLAZA 5.0)

Genes assigned to this bin (1):
- LOC117847262 (signal peptidase complex subunit 1)

MapMan bin: Protein modification > targeting peptide maturation > endomembrane system > SPC endoplasmic signal peptidase complex > component SPCs1
Identifier: 18.11.1.1.2
Parent bin: Protein modification > targeting peptide maturation > endomembrane system > SPC endoplasmic signal peptidase complex
